LPS core biosynthesis in Desulfonatronum thiosulfatophilum

Class: Bacterial outer membrane biogenesis. Proteins placed by automatic annotation (unreviewed entries).

Member: lipid IVA 3-deoxy-D-manno-octulosonic acid transferase (EC 2.4.99.12). Genes: SAMN05660653_02270 (A0A1G6DNZ1)
  lipid IVA (E. coli) + CMP-3-deoxy-beta-D-manno-octulosonate = alpha-Kdo-(2->6)-lipid IVA (E. coli) + CMP + H(+) [RHEA:28066]
